L-isoleucine biosynthesis in Emergomyces africanus

Class: Amino-acid biosynthesis. Proteins placed by automatic annotation (unreviewed entries).

Sub-pathway: 2-oxobutanoate from L-threonine
Step 1 of 1: threonine ammonia-lyase (EC 4.3.1.19). Genes: ACJ72_01454 (A0A1B7P599)
  L-threonine = 2-oxobutanoate + NH4(+) [RHEA:22108]

Sub-pathway: L-isoleucine from 2-oxobutanoate
Step 1 of 4: acetolactate synthase (EC 2.2.1.6). Genes: ACJ72_08195 (A0A1B7NLD1)
  2 pyruvate + H(+) = (2S)-2-acetolactate + CO2 [RHEA:25249]
Step 2 of 4: ketol-acid reductoisomerase (NADP(+)) (EC 1.1.1.86); ketol-acid reductoisomerase [NAD(P)(+)] (EC 1.1.1.383). Genes: ACJ72_00503 (A0A1B7P7Z5)
  (2R)-2,3-dihydroxy-3-methylbutanoate + NADP(+) = (2S)-2-acetolactate + NADPH + H(+) [RHEA:22068]
  (2R,3R)-2,3-dihydroxy-3-methylpentanoate + NADP(+) = (S)-2-ethyl-2-hydroxy-3-oxobutanoate + NADPH + H(+) [RHEA:13493]
Step 3 of 4: dihydroxy-acid dehydratase (EC 4.2.1.9). Genes: ACJ72_07217 (A0A1B7NNV0)
  (2R)-2,3-dihydroxy-3-methylbutanoate = 3-methyl-2-oxobutanoate + H2O [RHEA:24809]
  (2R,3R)-2,3-dihydroxy-3-methylpentanoate = (S)-3-methyl-2-oxopentanoate + H2O [RHEA:27694]

Not placed at a step:
Other members. Genes: ACJ72_07775 (A0A1B7NMA8)
